# Folate biosynthesis - Gordonia amarae
KEGG pathway gam00790
Organism: Gordonia amarae (Prokaryotes > Bacteria > Actinomycetota > Gordonia)
Genes are placed on KEGG's reference pathway by orthology. The organism may not use every step.
Only part of this genome's gene assignments is listed here.
Class: Metabolism > Metabolism of cofactors and vitamins

Tetrahydrofolate biosynthesis, GTP => THF (module M00126, complete in this genome)
Step 1: GTP => Formamidopyrimidine nucleoside triphosphate. GTP + H2O <=> Formamidopyrimidine nucleoside triphosphate (R00428, EC 3.5.4.16). Catalysed by GTP cyclohydrolase IA: folE (GII34_19065).
Step 2: Formamidopyrimidine nucleoside triphosphate => 2,5-Diaminopyrimidine nucleoside triphosphate. Formamidopyrimidine nucleoside triphosphate + H2O <=> 2,5-Diaminopyrimidine nucleoside triphosphate + Formate (R05046, EC 3.5.4.16). Catalysed by GTP cyclohydrolase IA: folE.
Step 3: 2,5-Diaminopyrimidine nucleoside triphosphate <=> 2,5-Diamino-6-(5'-triphosphoryl-3',4'-trihydroxy-2'-oxopentyl)-amino-4-oxopyrimidine (R05048, EC 3.5.4.16). Catalysed by GTP cyclohydrolase IA: folE.
Step 4: 2,5-Diamino-6-(5'-triphosphoryl-3',4'-trihydroxy-2'-oxopentyl)-amino-4-oxopyrimidine => 7,8-Dihydroneopterin 3'-triphosphate. 7,8-Dihydroneopterin 3'-triphosphate + H2O <=> 2,5-Diamino-6-(5'-triphosphoryl-3',4'-trihydroxy-2'-oxopentyl)-amino-4-oxopyrimidine (R04639, EC 3.5.4.16). Catalysed by GTP cyclohydrolase IA: folE.
Step 5: 7,8-Dihydroneopterin 3'-triphosphate => Dihydroneopterin phosphate. Reaction R04638.
Step 6: Dihydroneopterin phosphate => 7,8-Dihydroneopterin. Reaction R04621.
* Alternative to steps 5-6: 7,8-Dihydroneopterin 3'-triphosphate => 7,8-Dihydroneopterin. 7,8-Dihydroneopterin 3'-triphosphate + 3 H2O <=> 7,8-Dihydroneopterin + 3 Orthophosphate (R04620, EC 3.1.3.1). Catalysed by alkaline phosphatase D: GII34_10150.
Step 7: 7,8-Dihydroneopterin => 6-(Hydroxymethyl)-7,8-dihydropterin. 7,8-Dihydroneopterin <=> Glycolaldehyde + 6-(Hydroxymethyl)-7,8-dihydropterin (R03504, EC 4.1.2.25). Catalysed by 7,8-dihydroneopterin aldolase/epimerase/oxygenase: folB (GII34_19055).
Step 8: 6-(Hydroxymethyl)-7,8-dihydropterin => 6-Hydroxymethyl-7,8-dihydropterin diphosphate. ATP + 6-(Hydroxymethyl)-7,8-dihydropterin <=> AMP + 6-Hydroxymethyl-7,8-dihydropterin diphosphate (R03503, EC 2.7.6.3). Catalysed by 2-amino-4-hydroxy-6-hydroxymethyldihydropteridine diphosphokinase: folK (GII34_19050).
Step 9: From the product of step 7: 6-(Hydroxymethyl)-7,8-dihydropterin => Dihydropteroate. 6-(Hydroxymethyl)-7,8-dihydropterin + 4-Aminobenzoate <=> Dihydropteroate + H2O (R03066, EC 2.5.1.15). Catalysed by dihydropteroate synthase: folP (GII34_16070), folP (GII34_19060).
Step 10: From the product of step 8: 6-Hydroxymethyl-7,8-dihydropterin diphosphate => Dihydropteroate. 6-Hydroxymethyl-7,8-dihydropterin diphosphate + 4-Aminobenzoate <=> Diphosphate + Dihydropteroate (R03067, EC 2.5.1.15). Catalysed by dihydropteroate synthase: folP.
Step 11: Dihydropteroate => Dihydrofolate. ATP + Dihydropteroate + L-Glutamate <=> ADP + Orthophosphate + Dihydrofolate (R02237, EC 6.3.2.12, 6.3.2.17). Catalysed by dihydrofolate synthase / folylpolyglutamate synthase: GII34_09400.
Step 12: Dihydrofolate <=> Tetrahydrofolate. Tetrahydrofolate + NAD+ <=> Dihydrofolate + NADH + H+ (R00936, EC 1.5.1.3). Catalysed by dihydrofolate reductase: GII34_10130. Alternatively: Tetrahydrofolate + NADP+ <=> Dihydrofolate + NADPH + H+ (R00939, EC 1.5.1.3). Catalysed by dihydrofolate reductase: GII34_10130.

Molybdenum cofactor biosynthesis, GTP => molybdenum cofactor (module M00880, partly present)
Step 1: GTP => (8S)-3',8-Cyclo-7,8-dihydroguanosine 5'-triphosphate. GTP + S-Adenosyl-L-methionine + Reduced acceptor <=> (8S)-3',8-Cyclo-7,8-dihydroguanosine 5'-triphosphate + 5'-Deoxyadenosine + L-Methionine + Acceptor (R09394, EC 4.1.99.22). Catalysed by GTP 3',8-cyclase: moaA (GII34_05840).
Step 2: (8S)-3',8-Cyclo-7,8-dihydroguanosine 5'-triphosphate => Precursor Z. (8S)-3',8-Cyclo-7,8-dihydroguanosine 5'-triphosphate + H2O <=> Precursor Z + Diphosphate (R11372, EC 4.6.1.17). Catalysed by cyclic pyranopterin monophosphate synthase: moaC (GII34_05815).
Step 3: Precursor Z => Molybdopterin. Precursor Z + 2 Thiocarboxy-[sulfur-carrier protein] <=> Molybdopterin + 2 Sulfur-carrier protein (R09395, EC 2.8.1.12). Catalysed by molybdopterin synthase catalytic subunit: GII34_05825.
Step 4: Molybdopterin => Adenylated molybdopterin. Reaction R09726.
Step 5: Adenylated molybdopterin => Molybdoenzyme molybdenum cofactor. Adenylated molybdopterin + Molybdate <=> Molybdoenzyme molybdenum cofactor + AMP + H2O (R09735, EC 2.10.1.1). Catalysed by molybdopterin molybdotransferase: GII34_06305, GII34_20905.

Further reactions
* GTP => 2,5-Diamino-6-(5-phospho-D-ribosylamino)pyrimidin-4(3H)-one. GTP + 4 H2O <=> Formate + 2,5-Diamino-6-(5-phospho-D-ribosylamino)pyrimidin-4(3H)-one + 2 Orthophosphate (R00425, EC 3.5.4.25). Catalysed by 3,4-dihydroxy 2-butanone 4-phosphate synthase / GTP cyclohydrolase II: GII34_12495.
* 7,8-Dihydroneopterin => 7,8-Dihydroxanthopterin. 7,8-Dihydroneopterin + Oxygen <=> 7,8-Dihydroxanthopterin + Formate + Glycolaldehyde (R11037, EC 1.13.11.81). Catalysed by 7,8-dihydroneopterin aldolase/epimerase/oxygenase: folB.
* 7,8-Dihydroneopterin <=> 7,8-Dihydromonapterin (R11073, EC 5.1.99.8). Catalysed by 7,8-dihydroneopterin aldolase/epimerase/oxygenase: folB.
* Dihydrofolate <=> Folate. Dihydrofolate + NAD+ <=> Folate + NADH + H+ (R02235, EC 1.5.1.3). Catalysed by dihydrofolate reductase: GII34_10130.
* Folate => Tetrahydrofolate. Tetrahydrofolate + 2 NAD+ <=> Folate + 2 NADH + 2 H+ (R00937, EC 1.5.1.3). Catalysed by dihydrofolate reductase: GII34_10130.
* Tetrahydrofolate <=> THF-L-glutamate. ATP + Tetrahydrofolate + L-Glutamate <=> ADP + Orthophosphate + THF-L-glutamate (R00942, EC 6.3.2.17). Catalysed by dihydrofolate synthase / folylpolyglutamate synthase: GII34_09400.
* Folate => Tetrahydrofolate. Tetrahydrofolate + 2 NADP+ <=> Folate + 2 NADPH + 2 H+ (R00940, EC 1.5.1.3). Catalysed by dihydrofolate reductase: GII34_10130.
* Dihydrofolate <=> Folate. Dihydrofolate + NADP+ <=> Folate + NADPH + H+ (R02236, EC 1.5.1.3). Catalysed by dihydrofolate reductase: GII34_10130.
* 4a-Hydroxytetrahydrobiopterin => Dihydrobiopterin. 4a-Hydroxytetrahydrobiopterin <=> Dihydrobiopterin + H2O (R04734, EC 4.2.1.96). Catalysed by 4a-hydroxytetrahydrobiopterin dehydratase: GII34_20690.
* 7,8-Dihydrobiopterin => Tetrahydrobiopterin. Tetrahydrobiopterin + NADP+ <=> 7,8-Dihydrobiopterin + NADPH + H+ (R11765, EC 1.5.1.3). Catalysed by dihydrofolate reductase: GII34_10130.
* Molybdoenzyme molybdenum cofactor => Guanylyl molybdenum cofactor. Molybdoenzyme molybdenum cofactor + GTP <=> Guanylyl molybdenum cofactor + Diphosphate (R11581, EC 2.7.7.77). Catalysed by molybdenum cofactor guanylyltransferase: GII34_09390.
* Chorismate => 4-Amino-4-deoxychorismate. Chorismate + L-Glutamine <=> 4-Amino-4-deoxychorismate + L-Glutamate (R01716, EC 2.6.1.85). Catalysed by para-aminobenzoate synthetase component II: GII34_00225; para-aminobenzoate synthetase component I: GII34_06550.
* 4-Amino-4-deoxychorismate => 4-Aminobenzoate. 4-Amino-4-deoxychorismate <=> 4-Aminobenzoate + Pyruvate (R05553, EC 4.1.3.38). Catalysed by 4-amino-4-deoxychorismate lyase: GII34_05330, GII34_08405.
* THF-polyglutamate <=> THF-polyglutamate. ATP + THF-polyglutamate(n) + L-Glutamate <=> ADP + Orthophosphate + THF-polyglutamate(n+1) (R04241, EC 6.3.2.17). Catalysed by dihydrofolate synthase / folylpolyglutamate synthase: GII34_09400.

Modules complete in this genome
* Tetrahydrofolate biosynthesis, GTP => THF (M00126)
